Cysteine biosynthesis in Paralcaligenes KSB-10

Genome GCF_021266465.1 (Betaproteobacteria); 6 of 8 orthologous groups present.

- CysN, Sulfate adenylyltransferase large subunit (COG2895; EC 2.7.7.4): LSG25_RS12610 (WP_232741274.1, 431 aa)
- CysH, Phosphoadenylyl sulfate (PAPS) reductase (COG0175; EC 1.8.4.8): LSG25_RS12615 (WP_232741275.1, 302 aa), LSG25_RS12620 (WP_232741276.1, 245 aa)
- CysJ, Sulfite reductase alpha subunit (flavoprotein) (COG0369; EC 1.8.1.2): LSG25_RS06940 (WP_232743953.1, 594 aa)
- CysI, Sulfite reductase beta subunit (hemoprotein) (COG0155; EC 1.8.1.2): LSG25_RS06945 (WP_232743954.1, 566 aa)
- CysE, Serine acetyltransferase (COG1045; EC 2.3.1.30): LSG25_RS06820 (WP_232743932.1, 315 aa)
- CysK, Cysteine synthase (COG0031; EC 2.5.1.47): LSG25_RS04520 (WP_232744560.1, 301 aa)
Not found in this genome: MET3 (COG2046), CysC (COG0529)
